Organism: Rattus norvegicus (translated from human by orthology)
Evidence: text mining, prediction, high-throughput screens or automatic expansion of pathway diagrams; not curated as such by hand

Text-mined or predicted regulation:
Gli2 represses transcription of [this gene product] [TFactS, DoRothEA confidence D; PMID 14691458]
Transcription factors without a cited paper, each regulates transcription of [this gene product]: A0A8I5ZMQ8 [PAZAR, DoRothEA confidence D]

Target: Ceacam12
Identifier: A0A8J8YCD1